A KEGG organism pathway
Organism: Garra rufa (doctor fish) (Eukaryotes > Animals > Fishes > Cypriniformes)
Genes are placed on KEGG's reference pathway by orthology. The organism may not use every step.

Reaction sequence 1
1) L-Lysine => N6-(L-1,3-Dicarboxypropyl)-L-lysine. N6-(L-1,3-Dicarboxypropyl)-L-lysine + NADP+ + H2O <=> L-Lysine + 2-Oxoglutarate + NADPH + H+ (R00716, EC 1.5.1.8). Catalysed by alpha-aminoadipic semialdehyde synthase: aass (141301534).
2) N6-(L-1,3-Dicarboxypropyl)-L-lysine <=> L-2-Aminoadipate 6-semialdehyde. N6-(L-1,3-Dicarboxypropyl)-L-lysine + NAD+ + H2O <=> L-Glutamate + L-2-Aminoadipate 6-semialdehyde + NADH + H+ (R02313, EC 1.5.1.9). Catalysed by alpha-aminoadipic semialdehyde synthase: aass.
3) L-2-Aminoadipate 6-semialdehyde => L-2-Aminoadipate. L-2-Aminoadipate 6-semialdehyde + NAD+ + H2O <=> L-2-Aminoadipate + NADH + H+ (R03102, EC 1.2.1.31). Catalysed by aldehyde dehydrogenase family 7 member A1: aldh7a1 (141299691). Alternatively: L-2-Aminoadipate 6-semialdehyde + NADP+ + H2O <=> L-2-Aminoadipate + NADPH + H+ (R03103, EC 1.2.1.31). Catalysed by aldehyde dehydrogenase family 7 member A1: aldh7a1.
4) L-2-Aminoadipate <=> 2-Oxoadipate. L-2-Aminoadipate + 2-Oxoglutarate <=> 2-Oxoadipate + L-Glutamate (R01939, EC 2.6.1.39). Catalysed by kynurenine/2-aminoadipate aminotransferase: aadat (141331408).
5) 2-Oxoadipate + Enzyme N6-(lipoyl)lysine => [Dihydrolipoyllysine-residue succinyltransferase] S-glutaryldihydrolipoyllysine. 2-Oxoadipate + Enzyme N6-(lipoyl)lysine <=> [Dihydrolipoyllysine-residue succinyltransferase] S-glutaryldihydrolipoyllysine + CO2 (R01940, EC 1.2.4.-). Catalysed by 2-oxoadipate dehydrogenase E1 component: dhtkd1 (141301245). Alternatively: 2-Oxoadipate + Thiamin diphosphate <=> 4-Carboxy-1-hydroxybutyryl-ThPP + CO2 (R13166, EC 1.2.4.-). Catalysed by 2-oxoadipate dehydrogenase E1 component: dhtkd1. Then: 4-Carboxy-1-hydroxybutyryl-ThPP + Enzyme N6-(lipoyl)lysine <=> [Dihydrolipoyllysine-residue succinyltransferase] S-glutaryldihydrolipoyllysine + Thiamin diphosphate (R13167, EC 1.2.4.-). Catalysed by 2-oxoadipate dehydrogenase E1 component: dhtkd1.
6) [Dihydrolipoyllysine-residue succinyltransferase] S-glutaryldihydrolipoyllysine => Glutaryl-CoA. Glutaryl-CoA + Enzyme N6-(dihydrolipoyl)lysine <=> CoA + [Dihydrolipoyllysine-residue succinyltransferase] S-glutaryldihydrolipoyllysine (R02571, EC 2.3.1.61). Catalysed by 2-oxoglutarate dehydrogenase E2 component (dihydrolipoamide succinyltransferase): dlst (141295534).
Alternative to steps 5-6: 2-Oxoadipate => Glutaryl-CoA. 2-Oxoadipate + CoA + NAD+ <=> Glutaryl-CoA + CO2 + NADH + H+ (R01933, EC 1.2.1.-). Catalysed by dihydrolipoyl dehydrogenase: dld (141301513); 2-oxoglutarate dehydrogenase E2 component (dihydrolipoamide succinyltransferase): dlst; 2-oxoadipate dehydrogenase E1 component: dhtkd1.
7) New starting compound: Enzyme N6-(dihydrolipoyl)lysine => Enzyme N6-(lipoyl)lysine. Enzyme N6-(dihydrolipoyl)lysine + NAD+ <=> Enzyme N6-(lipoyl)lysine + NADH + H+ (R07618, EC 1.8.1.4). Catalysed by dihydrolipoyl dehydrogenase: dld.
8) From the product of step 6: Glutaryl-CoA => Crotonoyl-CoA. Glutaryl-CoA + Electron-transferring flavoprotein <=> Crotonoyl-CoA + Reduced electron-transferring flavoprotein + CO2 (R02488, EC 1.3.8.6). Catalysed by glutaryl-CoA dehydrogenase: gcdhb (141344172), gcdha (141346871).
9) Crotonoyl-CoA => (S)-3-Hydroxybutanoyl-CoA. (S)-3-Hydroxybutanoyl-CoA <=> Crotonoyl-CoA + H2O (R03026, EC 4.2.1.17). Catalysed by enoyl-CoA hydratase: echs1 (141325340); enoyl-CoA hydratase / 3-hydroxyacyl-CoA dehydrogenase / 3,2-trans-enoyl-CoA isomerase: ehhadh (141340904); enoyl-CoA hydratase / long-chain 3-hydroxyacyl-CoA dehydrogenase: hadhab (141295579), hadhaa (141348501).
10) (S)-3-Hydroxybutanoyl-CoA <=> Acetoacetyl-CoA. (S)-3-Hydroxybutanoyl-CoA + NAD+ <=> Acetoacetyl-CoA + NADH + H+ (R01975, EC 1.1.1.35). Catalysed by 3-hydroxyacyl-CoA dehydrogenase: hadh (141336630); enoyl-CoA hydratase / 3-hydroxyacyl-CoA dehydrogenase / 3,2-trans-enoyl-CoA isomerase: ehhadh.

Further reactions
Acetoacetyl-CoA => Acetyl-CoA. 2 Acetyl-CoA <=> CoA + Acetoacetyl-CoA (R00238, EC 2.3.1.9). Catalysed by acetyl-CoA C-acetyltransferase: acat2 (141283186), acat1 (141299202).
L-Pipecolate => (S)-2,3,4,5-Tetrahydropyridine-2-carboxylate. L-Pipecolate + Oxygen <=> (S)-2,3,4,5-Tetrahydropyridine-2-carboxylate + Hydrogen peroxide (R02204, EC 1.5.3.7). Catalysed by sarcosine oxidase / L-pipecolate oxidase: pipox (141285390).
Protein lysine => Procollagen 5-hydroxy-L-lysine. Protein lysine + 2-Oxoglutarate + Oxygen <=> Procollagen 5-hydroxy-L-lysine + Succinate + CO2 (R03376, EC 1.14.11.4). Catalysed by procollagen-lysine,2-oxoglutarate 5-dioxygenase 1: plod1a (141286823).
Procollagen 5-hydroxy-L-lysine => 5-(D-Galactosyloxy)-L-lysine-procollagen. UDP-alpha-D-galactose + Procollagen 5-hydroxy-L-lysine <=> UDP + 5-(D-Galactosyloxy)-L-lysine-procollagen (R03380, EC 2.4.1.50). Catalysed by collagen beta-1,O-galactosyltransferase: colgalt2b (141286883), cercam (141299080), colgalt1b (141335982), colgalt1a (141344618), colgalt2a (141344862).
L-Hydroxylysine => 5-Phosphooxy-L-lysine. GTP + L-Hydroxylysine <=> GDP + 5-Phosphooxy-L-lysine (R03378, EC 2.7.1.81). Catalysed by hydroxylysine kinase: hykk.2 (141338731).
5-Phosphooxy-L-lysine => L-2-Aminoadipate 6-semialdehyde. 5-Phosphooxy-L-lysine + H2O <=> L-2-Aminoadipate 6-semialdehyde + Ammonia + Orthophosphate (R10270, EC 4.2.3.134). Catalysed by 5-phosphonooxy-L-lysine phospho-lyase: phykpl (141284329).
Protein lysine => Protein N6-methyl-L-lysine. Protein lysine + S-Adenosyl-L-methionine <=> Protein N6-methyl-L-lysine + S-Adenosyl-L-homocysteine (R03875, EC 2.1.1.354, 2.1.1.355, 2.1.1.356, 2.1.1.357, 2.1.1.359, 2.1.1.360, 2.1.1.361, 2.1.1.364, 2.1.1.367, 2.1.1.370, 2.1.1.371, 2.1.1.60). Catalysed by [histone H3]-lysine9 N-methyltransferase (ecotropic virus integration site 1 protein): 141284675; [histone H3]-lysine4 N-trimethyltransferase ASH1L: ash1l (141289137); [histone H3]-lysine4 N-trimethyltransferase MLL1: kmt2a (141284512); [histone H3]-lysine4 N-trimethyltransferase MLL2: kmt2d (141290801); [histone H3]-lysine4 N-trimethyltransferase MLL3: kmt2ca (141300000), kmt2cb (141344597); [histone H3]-lysine4 N-trimethyltransferase MLL5: kmt2e (141333757); [histone H3]-lysine9 N-trimethyltransferase SUV39H: suv39h1b (141286581), suv39h1a (141287691); [histone H3]-lysine9 N-trimethyltransferase EHMT: ehmt2 (141289301), ehmt1b (141292213), ehmt1a (141334696); [histone H3]-lysine4 N-trimethyltransferase SETD1: setd1bb (141287478), setd1ba (141299272), setd1a (141334892); [histone H3]-lysine36 N-trimethyltransferase: setd2 (141343229); [histone H3]-lysine36 N-dimethyltransferase NSD2: nsd2 (141326363); [histone H3]-lysine4 N-dimethyltransferase / [histone H3]-lysine27 N-dimethyltransferase: nsd3 (141299102); [histone H3]-lysine4/36 N-trimethyltransferase SMYD: smyd2b (141283551), smyd1b (141286832), smyd2a (141295790), smyd1a (141334355); [histone H3]-lysine79 N-trimethyltransferase: dot1l (141338994); [histone H4]-lysine20 N-methyltransferase SETD8: kmt5ab (141334401); [histone H3]-lysine27 N-trimethyltransferase EZH2: ezh2 (141300059); [histone H3]-lysine4 N-methyltransferase: setd7 (141287967); [histone H3]-lysine9 N-trimethyltransferase PRDM2: prdm2a (141287282), prdm2b (141293693); [histone H3]-lysine36 N-dimethyltransferase SETMAR: setmar (141294251); [histone H3]-lysine4 N-trimethyltransferase MLL4: kmt2bb (141285331), kmt2ba (141289281); [histone H3]-lysine36 N-dimethyltransferase NSD1: nsd1a (141287962); [histone H3]-lysine27 N-trimethyltransferase EZH1: ezh1 (141323405); calmodulin-lysine N-methyltransferase: camkmt (141325412); [histone H4]-lysine20 N-methyltransferase PRDM6: prdm6 (141287571); [histone H3]-lysine4 N-trimethyltransferase PRDM7/9: prdm9 (141297284); [histone H3]-lysine9 N-methyltransferase: prdm16 (141287091).
Protein N6-methyl-L-lysine => Protein N6,N6-dimethyl-L-lysine. S-Adenosyl-L-methionine + Protein N6-methyl-L-lysine <=> S-Adenosyl-L-homocysteine + Protein N6,N6-dimethyl-L-lysine (R04866, EC 2.1.1.354, 2.1.1.355, 2.1.1.356, 2.1.1.357, 2.1.1.359, 2.1.1.360, 2.1.1.362, 2.1.1.370, 2.1.1.371, 2.1.1.60). Catalysed by [histone H3]-lysine4 N-trimethyltransferase ASH1L: ash1l; [histone H3]-lysine4 N-trimethyltransferase MLL1: kmt2a; [histone H3]-lysine4 N-trimethyltransferase MLL2: kmt2d; [histone H3]-lysine4 N-trimethyltransferase MLL3: kmt2ca, kmt2cb; [histone H3]-lysine4 N-trimethyltransferase MLL5: kmt2e; [histone H3]-lysine9 N-trimethyltransferase SUV39H: suv39h1b, suv39h1a; [histone H3]-lysine9 N-trimethyltransferase EHMT: ehmt2, ehmt1b, ehmt1a; [histone H3]-lysine4 N-trimethyltransferase SETD1: setd1bb, setd1ba, setd1a; [histone H3]-lysine36 N-trimethyltransferase: setd2; [histone H3]-lysine36 N-dimethyltransferase NSD2: nsd2; [histone H3]-lysine4 N-dimethyltransferase / [histone H3]-lysine27 N-dimethyltransferase: nsd3; [histone H3]-lysine4/36 N-trimethyltransferase SMYD: smyd2b, smyd1b, smyd2a, smyd1a; [histone H3]-lysine79 N-trimethyltransferase: dot1l; [histone H4]-N-methyl-L-lysine20 N-methyltransferase: 141345740, kmt5b (141346137); [histone H3]-lysine27 N-trimethyltransferase EZH2: ezh2; [histone H3]-lysine9 N-trimethyltransferase PRDM2: prdm2a, prdm2b; [histone H3]-lysine36 N-dimethyltransferase SETMAR: setmar; [histone H3]-lysine4 N-trimethyltransferase MLL4: kmt2bb, kmt2ba; [histone H3]-lysine36 N-dimethyltransferase NSD1: nsd1a; [histone H3]-lysine27 N-trimethyltransferase EZH1: ezh1; calmodulin-lysine N-methyltransferase: camkmt; [histone H3]-lysine4 N-trimethyltransferase PRDM7/9: prdm9.
Protein N6,N6-dimethyl-L-lysine => Protein N6,N6,N6-trimethyl-L-lysine. S-Adenosyl-L-methionine + Protein N6,N6-dimethyl-L-lysine <=> S-Adenosyl-L-homocysteine + Protein N6,N6,N6-trimethyl-L-lysine (R04867, EC 2.1.1.354, 2.1.1.355, 2.1.1.356, 2.1.1.359, 2.1.1.360, 2.1.1.366, 2.1.1.60). Catalysed by [histone H3]-lysine4 N-trimethyltransferase ASH1L: ash1l; [histone H3]-lysine4 N-trimethyltransferase MLL1: kmt2a; [histone H3]-lysine4 N-trimethyltransferase MLL2: kmt2d; [histone H3]-lysine4 N-trimethyltransferase MLL3: kmt2ca, kmt2cb; [histone H3]-lysine4 N-trimethyltransferase MLL5: kmt2e; [histone H3]-lysine9 N-trimethyltransferase SUV39H: suv39h1b, suv39h1a; [histone H3]-lysine9 N-trimethyltransferase EHMT: ehmt2, ehmt1b, ehmt1a; [histone H3]-N6,N6-dimethyl-lysine9 N-methyltransferase: setdb1b (141342295); [histone H3]-lysine4 N-trimethyltransferase SETD1: setd1bb, setd1ba, setd1a; [histone H3]-lysine36 N-trimethyltransferase: setd2; [histone H3]-lysine36 N-dimethyltransferase NSD2: nsd2; [histone H3]-lysine4 N-dimethyltransferase / [histone H3]-lysine27 N-dimethyltransferase: nsd3; [histone H3]-lysine4/36 N-trimethyltransferase SMYD: smyd2b, smyd1b, smyd2a, smyd1a; [histone H3]-lysine79 N-trimethyltransferase: dot1l; [histone H3]-lysine27 N-trimethyltransferase EZH2: ezh2; [histone H3]-lysine9 N-trimethyltransferase PRDM2: prdm2a, prdm2b; [histone H3]-lysine4 N-trimethyltransferase MLL4: kmt2bb, kmt2ba; [histone H3]-lysine36 N-dimethyltransferase NSD1: nsd1a; [histone H3]-lysine27 N-trimethyltransferase EZH1: ezh1; calmodulin-lysine N-methyltransferase: camkmt; [histone H3]-lysine4 N-trimethyltransferase PRDM7/9: prdm9.
N6,N6,N6-Trimethyl-L-lysine => (3S)-3-Hydroxy-N6,N6,N6-trimethyl-L-lysine. N6,N6,N6-Trimethyl-L-lysine + 2-Oxoglutarate + Oxygen <=> (3S)-3-Hydroxy-N6,N6,N6-trimethyl-L-lysine + Succinate + CO2 (R03451, EC 1.14.11.8). Catalysed by trimethyllysine dioxygenase: tmlhe (141292590).
4-Trimethylammoniobutanal => 4-Trimethylammoniobutanoate. 4-Trimethylammoniobutanal + NAD+ + H2O <=> 4-Trimethylammoniobutanoate + NADH + H+ (R03283, EC 1.2.1.3, 1.2.1.47). Catalysed by aldehyde dehydrogenase (NAD+): aldh3a2a (141284522), aldh3a1 (141284865), aldh3a2b (141292474), aldh2.2 (141334359), aldh16a1 (141335134); aldehyde dehydrogenase family 9 member A1: aldh9a1a.1 (141286771), aldh9a1b (141345033); aldehyde dehydrogenase family 7 member A1: aldh7a1.
4-Trimethylammoniobutanoate => Carnitine. 4-Trimethylammoniobutanoate + 2-Oxoglutarate + Oxygen <=> Carnitine + Succinate + CO2 (R02397, EC 1.14.11.1). Catalysed by gamma-butyrobetaine dioxygenase: bbox1 (141331994).

This pathway is Lysine degradation - Garra rufa (doctor fish).
KEGG pathway grf00310
Class: Metabolism > Amino acid metabolism

Modules complete in this genome
Lysine degradation, lysine => saccharopine => acetoacetyl-CoA (M00032)
